# Degradation of flavonoids - Enterococcus casseliflavus
KEGG pathway ecas00946
Organism: Enterococcus casseliflavus (Prokaryotes > Bacteria > Bacilli > Enterococcus)
Genes are placed on KEGG's reference pathway by orthology. The organism may not use every step.
Class: Metabolism > Biosynthesis of other secondary metabolites

Reactions
* Daidzin => Daidzein. Daidzin + H2O <=> Daidzein + beta-D-Glucose (R13051, EC 3.2.1.21). Catalysed by beta-glucosidase: ECBG_01478, ECBG_02445, ECBG_03087; beta-glucosidase: ECBG_01685.
* Genistin => Genistein. Genistin + H2O <=> Genistein + beta-D-Glucose (R13052, EC 3.2.1.21). Catalysed by beta-glucosidase: ECBG_01478, ECBG_02445, ECBG_03087; beta-glucosidase: ECBG_01685.
* Puerarin => Daidzein. Puerarin <=> Daidzein + 1,5-Anhydro-D-erythro-hex-1-en-3-ulose (R13053). Catalysed by puerarin oxidase: ECBG_00069; deglycosylation enzyme subunit DgpB: ECBG_00070; deglycosylation enzyme subunit DgpC: ECBG_00071.
* Rutin => Isoquercitrin. Rutin + H2O <=> Isoquercitrin + beta-L-Rhamnose (R13063, EC 3.2.1.40). Catalysed by alpha-L-rhamnosidase: ECBG_00295.
* Isoquercitrin => Quercetin. Isoquercitrin + H2O <=> Quercetin + beta-D-Glucose (R13065, EC 3.2.1.21). Catalysed by beta-glucosidase: ECBG_01478, ECBG_02445, ECBG_03087; beta-glucosidase: ECBG_01685.
* Naringin => Naringenin 7-O-beta-D-glucoside. Naringin + H2O <=> Naringenin 7-O-beta-D-glucoside + beta-L-Rhamnose (R13064, EC 3.2.1.40). Catalysed by alpha-L-rhamnosidase: ECBG_00295.
* Naringenin 7-O-beta-D-glucoside => Naringenin. Naringenin 7-O-beta-D-glucoside + H2O <=> Naringenin + beta-D-Glucose (R13081, EC 3.2.1.21). Catalysed by beta-glucosidase: ECBG_01478, ECBG_02445, ECBG_03087; beta-glucosidase: ECBG_01685.
